Histidine metabolism in Alicyclobacillus contaminans DSM 17975
Subsystem of EMBL GEMs Alicyclobacillus contaminans DSM 17975, a genome-scale metabolic model of Alicyclobacillus contaminans DSM 17975. It holds 8 reactions and 9 genes.
The model file names no subsystems; reactions are grouped by the subsystem or pathway that their identifiers have in BiGG, VMH, KEGG or MetaCyc, so a group may be only a fragment of its pathway.

1. Histidinol-phosphatase, EC 3.1.3.15
   H2O + L-Histidinol phosphate → L-Histidinol + Phosphate  (cytosol)
   Genes: WP_051321860.1

2. Histidinol dehydrogenase, EC 1.1.1.23
   H2O + L-Histidinol + 2 NAD+ → 3 H+ + L-Histidine + 2 NADH  (cytosol)
   Genes: WP_035485466.1

3. 1-(5-phosphoribosyl)-5-[(5-phosphoribosylamino)methylideneamino)imidazole-4-carboxamide isomerase, EC 5.3.1.16
   1-(5-Phosphoribosyl)-5-[(5-phosphoribosylamino)methylideneamino]imidazole-4-carboxamide ⇌ 5-[(5-phospho-1-deoxyribulos-1-ylamino)methylideneamino]-1-(5-phosphoribosyl)imidazole-4-carboxamide  (cytosol)
   Genes: WP_026974046.1

4. Imidazole-glycerol-3-phosphate synthase, EC 4.1.3.-
   L-Glutamine + 5-[(5-phospho-1-deoxyribulos-1-ylamino)methylideneamino]-1-(5-phosphoribosyl)imidazole-4-carboxamide → 5-Amino-1-(5-Phospho-D-ribosyl)imidazole-4-carboxamide + D-erythro-1-(Imidazol-4-yl)glycerol 3-phosphate + L-Glutamate + H+  (cytosol)
   Genes: WP_026974047.1 or (WP_026974047.1 and WP_051321872.1)

5. Imidazoleglycerol-phosphate dehydratase, EC 4.2.1.19
   D-erythro-1-(Imidazol-4-yl)glycerol 3-phosphate → H2O + 3-(Imidazol-4-yl)-2-oxopropyl phosphate  (cytosol)
   Genes: WP_035485525.1

6. Phosphoribosylpyrophosphate synthetase, EC 2.7.6.1
   ATP + Alpha-D-Ribose 5-phosphate ⇌ AMP + H+ + 5-Phospho-alpha-D-ribose 1-diphosphate  (cytosol)
   Genes: WP_026974431.1

7. ATP phosphoribosyltransferase, EC 2.4.2.17
   ATP + 5-Phospho-alpha-D-ribose 1-diphosphate → Diphosphate + 1-(5-Phosphoribosyl)-ATP  (cytosol)
   Genes: WP_035485464.1

8. Phosphoribosyl-ATP pyrophosphatase, EC 3.6.1.31
   H2O + 1-(5-Phosphoribosyl)-ATP → H+ + Diphosphate + 1-(5-Phosphoribosyl)-AMP  (cytosol)
   Genes: WP_051321873.1